A KEGG organism pathway
Organism: Shewanella japonica (Prokaryotes > Bacteria > other Gammaproteobacteria > Shewanella)
Projected from a reference pathway through KEGG orthologs, so not all of it need apply to this organism.

Reaction sequence 1 (genes listed for only part of it)
(1) L-Aspartate => 4-Phospho-L-aspartate. ATP + L-Aspartate <=> ADP + 4-Phospho-L-aspartate (R00480, EC 2.7.2.4). Catalysed by aspartate kinase: SJ2017_0706; bifunctional aspartokinase / homoserine dehydrogenase 1: SJ2017_1258; bifunctional aspartokinase / homoserine dehydrogenase 2: SJ2017_0635.
(2) 4-Phospho-L-aspartate => L-Aspartate 4-semialdehyde. L-Aspartate 4-semialdehyde + Orthophosphate + NADP+ <=> 4-Phospho-L-aspartate + NADPH + H+ (R02291, EC 1.2.1.11). Catalysed by aspartate-semialdehyde dehydrogenase: SJ2017_2757.
(3) L-Aspartate 4-semialdehyde <=> L-Homoserine. L-Homoserine + NAD+ <=> L-Aspartate 4-semialdehyde + NADH + H+ (R01773, EC 1.1.1.3). Catalysed by bifunctional aspartokinase / homoserine dehydrogenase 1: SJ2017_1258; bifunctional aspartokinase / homoserine dehydrogenase 2: SJ2017_0635. Alternatively: L-Homoserine + NADP+ <=> L-Aspartate 4-semialdehyde + NADPH + H+ (R01775, EC 1.1.1.3). Catalysed by bifunctional aspartokinase / homoserine dehydrogenase 1: SJ2017_1258; bifunctional aspartokinase / homoserine dehydrogenase 2: SJ2017_0635.
(4) L-Homoserine <=> O-Succinyl-L-homoserine. Succinyl-CoA + L-Homoserine <=> CoA + O-Succinyl-L-homoserine (R01777, EC 2.3.1.46). Catalysed by homoserine O-succinyltransferase/O-acetyltransferase: SJ2017_1478.
(5) O-Succinyl-L-homoserine => L-Cystathionine. O-Succinyl-L-homoserine + L-Cysteine <=> L-Cystathionine + Succinate (R03260, EC 2.5.1.48). Catalysed by cystathionine gamma-synthase: SJ2017_0634.
(6) From the product of step 3: L-Homoserine => O-Phospho-L-homoserine. ATP + L-Homoserine <=> ADP + O-Phospho-L-homoserine (R01771, EC 2.7.1.39). Catalysed by homoserine kinase: SJ2017_1259.
(7) O-Phospho-L-homoserine => L-Cystathionine. Reaction R13363. No gene is listed for this step.
(8) L-Cystathionine => L-Homocysteine. L-Cystathionine + H2O <=> L-Homocysteine + Ammonia + Pyruvate (R01286, EC 4.4.1.13). Catalysed by cysteine-S-conjugate beta-lyase: SJ2017_1727; cysteine-S-conjugate beta-lyase: SJ2017_2638.
(9) L-Homocysteine => L-Methionine. 5-Methyltetrahydrofolate + L-Homocysteine <=> Tetrahydrofolate + L-Methionine (R00946, EC 2.1.1.13). Catalysed by 5-methyltetrahydrofolate--homocysteine methyltransferase: SJ2017_3259. Alternatively: 5-Methyltetrahydropteroyltri-L-glutamate + L-Homocysteine <=> Tetrahydropteroyltri-L-glutamate + L-Methionine (R04405, EC 2.1.1.14). Catalysed by 5-methyltetrahydropteroyltriglutamate--homocysteine methyltransferase: SJ2017_0523.

Reaction sequence 2
(1) L-Serine <=> O-Acetyl-L-serine. L-Serine + Acetyl-CoA <=> O-Acetyl-L-serine + CoA (R00586, EC 2.3.1.30). Catalysed by serine O-acetyltransferase: SJ2017_2586.
(2) O-Acetyl-L-serine + Hydrogen sulfide => L-Cysteine. O-Acetyl-L-serine + Hydrogen sulfide <=> L-Cysteine + Acetate (R00897, EC 2.5.1.47). Catalysed by cysteine synthase: SJ2017_2624, SJ2017_1954.

Reaction sequence 3 (genes listed for only part of it)
(1) L-Methionine => S-Adenosyl-L-methionine. Orthophosphate + Diphosphate + S-Adenosyl-L-methionine <=> ATP + L-Methionine + H2O (R00177, EC 2.5.1.6). Catalysed by S-adenosylmethionine synthetase: SJ2017_3379.
(2) S-Adenosyl-L-methionine => S-Adenosylmethioninamine. S-Adenosyl-L-methionine + H+ <=> S-Adenosylmethioninamine + CO2 (R00178, EC 4.1.1.50). Catalysed by S-adenosylmethionine decarboxylase: SJ2017_2402.
(3) S-Adenosylmethioninamine => 5'-Methylthioadenosine. S-Adenosylmethioninamine + Putrescine <=> 5'-Methylthioadenosine + Spermidine (R01920, EC 2.5.1.16). Catalysed by spermidine synthase: SJ2017_2404, SJ2017_0753.
(4) 5'-Methylthioadenosine => 5-Methylthio-D-ribose. 5'-Methylthioadenosine + H2O <=> Adenine + 5-Methylthio-D-ribose (R01401, EC 3.2.2.9). Catalysed by adenosylhomocysteine nucleosidase: SJ2017_1210.
(5) 5-Methylthio-D-ribose => S-Methyl-5-thio-D-ribose 1-phosphate. Reaction R04143. No gene is listed for this step.
- Alternative to steps 4-5: 5'-Methylthioadenosine => S-Methyl-5-thio-D-ribose 1-phosphate. 5'-Methylthioadenosine + Orthophosphate <=> Adenine + S-Methyl-5-thio-D-ribose 1-phosphate (R01402, EC 2.4.2.28). Catalysed by purine-nucleoside/S-methyl-5'-thioadenosine phosphorylase / adenosine deaminase: SJ2017_3349.
(6) S-Methyl-5-thio-D-ribose 1-phosphate => S-Methyl-5-thio-D-ribulose 1-phosphate. Reaction R04420. No gene is listed for this step.
(7) S-Methyl-5-thio-D-ribulose 1-phosphate => 2,3-Diketo-5-methylthiopentyl-1-phosphate. Reaction R07392. No gene is listed for this step.
(8) 2,3-Diketo-5-methylthiopentyl-1-phosphate => 2-Hydroxy-3-keto-5-methylthiopentenyl-1-phosphate. Reaction R07393. No gene is listed for this step.
(9) 2-Hydroxy-3-keto-5-methylthiopentenyl-1-phosphate => 1,2-Dihydroxy-5-(methylthio)pent-1-en-3-one. Reaction R07394. No gene is listed for this step.
- Alternative to steps 8-9: 2,3-Diketo-5-methylthiopentyl-1-phosphate => 1,2-Dihydroxy-5-(methylthio)pent-1-en-3-one. 2,3-Diketo-5-methylthiopentyl-1-phosphate + H2O <=> 1,2-Dihydroxy-5-(methylthio)pent-1-en-3-one + Orthophosphate (R07395, EC 3.1.3.77). Catalysed by enolase-phosphatase E1: SJ2017_4100.
(10) 1,2-Dihydroxy-5-(methylthio)pent-1-en-3-one => 4-Methylthio-2-oxobutanoic acid. Reaction R07364. No gene is listed for this step.
(11) 4-Methylthio-2-oxobutanoic acid => L-Methionine. 4-Methylthio-2-oxobutanoic acid + L-Glutamate <=> L-Methionine + 2-Oxoglutarate (R07396, EC 2.6.1.57). Catalysed by aromatic-amino-acid transaminase: SJ2017_2045.

Reaction sequence 4 (genes listed for only part of it)
(1) L-Methionine => S-Adenosyl-L-methionine. Reaction R00177 (SJ2017_3379), as in step 1 of reaction sequence 3.
(2) S-Adenosyl-L-methionine => S-Adenosyl-L-homocysteine. Reaction R10404. No gene is listed for this step.
(3) S-Adenosyl-L-homocysteine => S-Ribosyl-L-homocysteine. S-Adenosyl-L-homocysteine + H2O <=> S-Ribosyl-L-homocysteine + Adenine (R00194, EC 3.2.2.9). Catalysed by adenosylhomocysteine nucleosidase: SJ2017_1210.
(4) S-Ribosyl-L-homocysteine => L-Homocysteine. S-Ribosyl-L-homocysteine <=> (S)-4,5-Dihydroxypentane-2,3-dione + L-Homocysteine (R01291, EC 4.4.1.21). Catalysed by S-ribosylhomocysteine lyase: SJ2017_3200.
(5) L-Homocysteine => L-Cystathionine. Reaction R10305. No gene is listed for this step.
(6) L-Cystathionine <=> L-Cysteine. Reaction R01001. No gene is listed for this step.

Further reactions
- S-Adenosyl-L-methionine => S-Adenosyl-L-homocysteine. S-Adenosyl-L-methionine + DNA cytosine <=> S-Adenosyl-L-homocysteine + 5-Methylcytosine in DNA (R04858, EC 2.1.1.37). Catalysed by DNA (cytosine-5)-methyltransferase 1: SJ2017_0351.
- L-Methionine => Methanethiol. L-Methionine + H2O <=> Methanethiol + Ammonia + 2-Oxobutanoate (R00654, EC 4.4.1.11). Catalysed by methionine-gamma-lyase: SJ2017_1521.
- Methanethiol => L-Methionine. O-Acetyl-L-homoserine + Methanethiol <=> L-Methionine + Acetate (R00651, EC 2.5.1.49). Catalysed by O-acetylhomoserine (thiol)-lyase: SJ2017_0788.
- L-Homoserine => O-Acetyl-L-homoserine. Acetyl-CoA + L-Homoserine <=> CoA + O-Acetyl-L-homoserine (R01776, EC 2.3.1.31). Catalysed by homoserine O-succinyltransferase/O-acetyltransferase: SJ2017_1478.
- O-Acetyl-L-homoserine => L-Homocysteine. O-Acetyl-L-homoserine + Hydrogen sulfide <=> L-Homocysteine + Acetate (R01287, EC 2.5.1.49). Catalysed by O-acetylhomoserine (thiol)-lyase: SJ2017_0788.
- O-Acetyl-L-homoserine => L-Homocysteine. O-Acetyl-L-homoserine + Thiosulfate + Thioredoxin + H+ <=> L-Homocysteine + Sulfite + Thioredoxin disulfide + Acetate (R02026). Catalysed by cystathionine gamma-synthase: SJ2017_0634; O-acetylhomoserine (thiol)-lyase: SJ2017_0788.
- O-Acetyl-L-homoserine => L-Cystathionine. O-Acetyl-L-homoserine + L-Cysteine <=> L-Cystathionine + Acetate (R03217, EC 2.5.1.48). Catalysed by cystathionine gamma-synthase: SJ2017_0634.
- O-Succinyl-L-homoserine => 2-Oxobutanoate. O-Succinyl-L-homoserine + H2O <=> 2-Oxobutanoate + Succinate + Ammonia (R00999, EC 2.5.1.48). Catalysed by cystathionine gamma-synthase: SJ2017_0634.
- 2-Oxobutanoate <=> (S)-2-Aminobutanoate. (S)-2-Aminobutanoate + 2-Oxoglutarate <=> 2-Oxobutanoate + L-Glutamate (R10991, EC 2.6.1.42). Catalysed by branched-chain amino acid aminotransferase: SJ2017_3812, SJ2017_3825.
- (S)-2-Aminobutanoate => gamma-L-Glutamyl-L-2-aminobutyrate. ATP + L-Glutamate + (S)-2-Aminobutanoate <=> ADP + Orthophosphate + gamma-L-Glutamyl-L-2-aminobutyrate (R10993, EC 6.3.2.2). Catalysed by glutamate---cysteine ligase: SJ2017_3082.
- gamma-L-Glutamyl-L-2-aminobutyrate => Ophthalmate. ATP + gamma-L-Glutamyl-L-2-aminobutyrate + Glycine <=> ADP + Orthophosphate + Ophthalmate (R10994, EC 6.3.2.3). Catalysed by glutathione synthase: SJ2017_0713; glutathione synthase: SJ2017_2639.
- O-Succinyl-L-homoserine => L-Homocysteine. O-Succinyl-L-homoserine + Hydrogen sulfide <=> L-Homocysteine + Succinate (R01288, EC 2.5.1.48). Catalysed by cystathionine gamma-synthase: SJ2017_0634.
- L-Cysteine <=> Pyruvate. L-Cysteine + H2O <=> Hydrogen sulfide + Pyruvate + Ammonia (R00782, EC 4.4.1.13). Catalysed by cysteine-S-conjugate beta-lyase: SJ2017_1727; cysteine-S-conjugate beta-lyase: SJ2017_2638.
- 3-Sulfino-L-alanine <=> L-Alanine + Sulfur dioxide (R00863, EC 4.1.1.12). Catalysed by aspartate 4-decarboxylase: SJ2017_0934.
- 3-Sulfino-L-alanine => 3-Sulfinylpyruvate. 3-Sulfino-L-alanine + 2-Oxoglutarate <=> 3-Sulfinylpyruvate + L-Glutamate (R02619, EC 2.6.1.1). Catalysed by aspartate aminotransferase: SJ2017_2123.
- Mercaptopyruvate => Pyruvate. Mercaptopyruvate + Thioredoxin <=> Hydrogen sulfide + Pyruvate + Thioredoxin disulfide (R03105, EC 2.8.1.2). Catalysed by thiosulfate/3-mercaptopyruvate sulfurtransferase: SJ2017_2369.
- L-Cysteine <=> Mercaptopyruvate. L-Cysteine + 2-Oxoglutarate <=> Mercaptopyruvate + Glutamate (R00896, EC 2.6.1.1). Catalysed by aspartate aminotransferase: SJ2017_2123.
- L-Cysteate <=> 3-Sulfopyruvate. L-Cysteate + 2-Oxoglutarate <=> 3-Sulfopyruvate + L-Glutamate (R02433, EC 2.6.1.1). Catalysed by aspartate aminotransferase: SJ2017_2123.
- L-Cysteine <=> D-Cysteine (R00903, EC 5.1.1.10). Catalysed by amino-acid racemase: SJ2017_2314.
- L-Cystine => Thiocysteine. L-Cystine + H2O <=> Pyruvate + Ammonia + Thiocysteine (R02408, EC 4.4.1.13). Catalysed by cysteine-S-conjugate beta-lyase: SJ2017_1727; cysteine-S-conjugate beta-lyase: SJ2017_2638.
- L-Serine => Dehydroalanine. L-Serine <=> Dehydroalanine + H2O (R00590, EC 4.3.1.17). Catalysed by L-serine dehydratase: SJ2017_2508, SJ2017_3390.
- O-Phospho-L-serine <=> 3-Phosphonooxypyruvate. O-Phospho-L-serine + 2-Oxoglutarate <=> 3-Phosphonooxypyruvate + L-Glutamate (R04173, EC 2.6.1.52). Catalysed by phosphoserine aminotransferase: SJ2017_2124.
- 3-Phosphonooxypyruvate <=> 3-Phospho-D-glycerate. 3-Phospho-D-glycerate + NAD+ <=> 3-Phosphonooxypyruvate + NADH + H+ (R01513, EC 1.1.1.95). Catalysed by D-3-phosphoglycerate dehydrogenase / 2-oxoglutarate reductase: SJ2017_0729.
- O-Phospho-L-serine => L-Cysteine. O-Phospho-L-serine + Hydrogen sulfide <=> L-Cysteine + Orthophosphate (R07274, EC 2.5.1.47). Catalysed by cysteine synthase: SJ2017_2624, SJ2017_1954.
- L-Methionine S-oxide => L-Methionine. L-Methionine + Thioredoxin disulfide + H2O <=> L-Methionine S-oxide + Thioredoxin (R02025, EC 1.8.4.14). Catalysed by L-methionine (R)-S-oxide reductase: SJ2017_1796.
- (2R)-3-Sulfolactate <=> 3-Sulfopyruvate. (2R)-3-Sulfolactate + NAD+ <=> 3-Sulfopyruvate + NADH + H+ (R07136, EC 1.1.1.37). Catalysed by malate dehydrogenase: SJ2017_0779.

This pathway is Cysteine and methionine metabolism - Shewanella japonica.
KEGG pathway sja00270
Class: Metabolism > Amino acid metabolism

Cysteine and methionine are sulfur-containing amino acids. Cysteine is synthesized from serine through different pathways in different organism groups. In bacteria and plants, cysteine is converted from serine (via acetylserine) by transfer of hydrogen sulfide. In animals, methionine-derived homocysteine is used as sulfur source and its condensation product with serine (cystathionine) is converted to cysteine. Cysteine is metabolized to pyruvate in multiple routes. Methionine is an essential amino acid, which animals cannot synthesize. In bacteria and plants, methionine is synthesized from aspartate. S-Adenosylmethionine (SAM), synthesized from methionine and ATP, is a methyl group donor in many important transfer reactions including DNA methylation for regulation of gene expression. SAM may also be used to regenerate methionine in the methionine salvage pathway.

Modules complete in this genome
- Cysteine biosynthesis, serine => cysteine (M00021)
- Methionine biosynthesis, aspartate => homoserine => methionine (M00017)
